AMP biosynthesis via salvage pathway in Pseudonocardia oroxyli

Class: Purine metabolism. Proteins placed by automatic annotation (unreviewed entries).

Sub-pathway: AMP from ADP
Step 1 of 1: adenylate kinase (EC 2.7.4.3). Genes: adk (SAMN05216377_102368, A0A1G7GJ37)
  AMP + ATP = 2 ADP [RHEA:12973]

Sub-pathway: AMP from adenine
Step 1 of 1: adenine phosphoribosyltransferase (EC 2.4.2.7). Genes: apt (SAMN05216377_103297, A0A1G7IHE8)
  AMP + diphosphate = 5-phospho-alpha-D-ribose 1-diphosphate + adenine [RHEA:16609]
